Pyrimidine degradation in Paraliobacillus zengyii X-1125

Genome GCF_003268595.1 (Bacilli); 7 of 7 orthologous groups present.

- SsuD, Pyrimidine monooxygenase RutA (COG2141; EC 1.14.99.46): DM447_RS04060 (WP_112180005.1, 352 aa), DM447_RS09185 (WP_112180939.1, 333 aa), DM447_RS09595 (WP_112181016.1, 331 aa), DM447_RS09685 (WP_112181032.1, 331 aa), DM447_RS17205 (WP_112182409.1, 339 aa)
- PncA, Ureidoacrylate amidohydrolase (COG1335; EC 3.5.1.110): DM447_RS02105 (WP_198663165.1, 183 aa), DM447_RS10060 (WP_112181098.1, 185 aa), DM447_RS10265 (WP_112182719.1, 183 aa)
- RidA, Enamine deaminase RidA (COG0251; EC 3.5.99.10): DM447_RS16765 (WP_112182330.1, 126 aa)
- NfnB, Malonic semialdehyde reductase (COG0778; EC 1.1.1.298): DM447_RS07865 (WP_112180692.1, 248 aa), DM447_RS15730 (WP_198663178.1, 186 aa), DM447_RS16600 (WP_112182299.1, 185 aa), DM447_RS17520 (WP_112182465.1, 347 aa)
- YdfG, 3-hydroxy acid dehydrogenase (COG4221; 1.1.1.298;EC 1.1.1.381): DM447_RS01245 (WP_112179379.1, 243 aa)
- RutF, NADH-flavin reductase (COG1853; EC 1.5.1.42): DM447_RS07160 (WP_112180561.1, 202 aa), DM447_RS09525 (WP_112181002.1, 153 aa)
- UraA, Xanthine/uracil permease (COG2233): DM447_RS08330 (WP_112180778.1, 458 aa)
